Pathway: DNA replication - Hyphomonadaceae bacterium UKL13-1
KEGG pathway hbc03030
Organism: Hyphomonadaceae bacterium UKL13-1 (Prokaryotes > Bacteria > Alphaproteobacteria > unclassified Hyphomonadaceae)
Genes are placed on KEGG's reference pathway by orthology. The organism may not use every step.
Class: Genetic Information Processing > Replication and repair

Genes:
AEM38_15105: DNA polymerase III subunit epsilon [K02342; EC 2.7.7.7]
AEM38_05595: DNA polymerase III subunit alpha [K02337; EC 2.7.7.7]
AEM38_07270: hypothetical protein [K02343; EC 2.7.7.7]
AEM38_07125: hypothetical protein [K02341; EC 2.7.7.7]
AEM38_13245: hypothetical protein [K02340; EC 2.7.7.7]
AEM38_06765: hypothetical protein [K02339; EC 2.7.7.7]
AEM38_10730: DNA polymerase III subunit beta [K02338; EC 2.7.7.7]
AEM38_07920: DNA helicase [K02314; EC 5.6.2.3]
AEM38_11485: hypothetical protein [K02316; EC 2.7.7.101]
AEM38_04410: single-stranded DNA-binding protein [K03111]
AEM38_06705: ribonuclease H [K03469; EC 3.1.26.4]
AEM38_06375: hypothetical protein [K03470; EC 3.1.26.4]
AEM38_16010: hypothetical protein [K02335; EC 2.7.7.7]
AEM38_05015: DNA ligase [K01972; EC 6.5.1.2]
